A KEGG organism pathway
Organism: Mycobacterium senriense (Prokaryotes > Bacteria > Actinomycetota > Mycobacterium)
Genes are placed on KEGG's reference pathway by orthology. The organism may not use every step.
Only part of this genome's gene assignments is listed here.

## Reactions
* Formaldehyde => Formate. Formaldehyde + NAD+ + H2O <=> Formate + NADH + H+ (R00604, EC 1.2.1.46). Catalysed by glutathione-independent formaldehyde dehydrogenase: fdhA-2 (MTY59_45330).
* 1,2-Dichloroethane => 2-Chloroethanol. 1,2-Dichloroethane + H2O <=> 2-Chloroethanol + Hydrochloric acid (R05284, EC 3.8.1.5). Catalysed by haloalkane dehalogenase: MTY59_21970, dhmA1 (MTY59_37070), dhmA2 (MTY59_43130).
* Chloroacetaldehyde => Chloroacetic acid. Chloroacetaldehyde + NAD+ + H2O <=> Chloroacetic acid + NADH + H+ (R05286, EC 1.2.1.3). Catalysed by aldehyde dehydrogenase (NAD+): MTY59_31610, MTY59_34040.
* Chloroacetic acid => Glycolate. Chloroacetic acid + H2O <=> Glycolate + Hydrochloric acid (R05287, EC 3.8.1.2). Catalysed by 2-haloacid dehalogenase: MTY59_20120, dehII (MTY59_25820).
* trans-1,3-Dichloropropene => trans-3-Chloro-2-propene-1-ol. trans-1,3-Dichloropropene + H2O <=> trans-3-Chloro-2-propene-1-ol + Hydrochloric acid (R05367, EC 3.8.1.5). Catalysed by haloalkane dehalogenase: MTY59_21970, dhmA1, dhmA2.
* trans-3-Chloro-2-propene-1-ol => trans-3-Chloroallyl aldehyde. trans-3-Chloro-2-propene-1-ol + NAD+ <=> trans-3-Chloroallyl aldehyde + NADH + H+ (R05233, EC 1.1.1.1). Catalysed by alcohol dehydrogenase, propanol-preferring: adhA (MTY59_42940).
* trans-3-Chloroallyl aldehyde => trans-3-Chloroacrylic acid. trans-3-Chloroallyl aldehyde + H2O <=> trans-3-Chloroacrylic acid + 2 H+ (R05237, EC 1.2.1.3). Catalysed by aldehyde dehydrogenase (NAD+): MTY59_31610, MTY59_34040.
* cis-1,3-Dichloropropene => cis-3-Chloro-2-propene-1-ol. cis-1,3-Dichloropropene + H2O <=> cis-3-Chloro-2-propene-1-ol + Hydrochloric acid (R05368, EC 3.8.1.5). Catalysed by haloalkane dehalogenase: MTY59_21970, dhmA1, dhmA2.
* cis-3-Chloro-2-propene-1-ol => cis-3-Chloroallyl aldehyde. cis-3-Chloro-2-propene-1-ol + NAD+ <=> cis-3-Chloroallyl aldehyde + NADH + H+ (R05234, EC 1.1.1.1). Catalysed by alcohol dehydrogenase, propanol-preferring: adhA.
* cis-3-Chloroallyl aldehyde => cis-3-Chloroacrylic acid. cis-3-Chloroallyl aldehyde + H2O <=> cis-3-Chloroacrylic acid + 2 H+ (R05238, EC 1.2.1.3). Catalysed by aldehyde dehydrogenase (NAD+): MTY59_31610, MTY59_34040.

This pathway is Chloroalkane and chloroalkene degradation - Mycobacterium senriense.
KEGG pathway mser00625
Class: Metabolism > Xenobiotics biodegradation and metabolism
